# Enzyme classification > EC_2 transferases > EC_2.4 glycosyltransferase

Organism: Chara braunii
Source: MapMan bin assignment (PLAZA 5.0)

Genes assigned to this bin (26):
CBR_g4535, CBR_g36345, CBR_g41490, CBR_g19984, CBR_g12814, CBR_g21967, CBR_g12826, CBR_g36349, CBR_g19101, CBR_g19150, CBR_g46741, CBR_g12820, CBR_g19985, CBR_g36381, CBR_g36346, CBR_g49774, CBR_g36223, CBR_g19981, CBR_g12053, CBR_g52197, CBR_g21969, CBR_g12813, CBR_g19492, CBR_g57225, CBR_g17034,
CBR_g40741

Identifier: 50.2.4
Parent bin: Enzyme classification > EC_2 transferases
